Organism: Homo sapiens

Components:
- TBP (TATA-box-binding protein, UniProt P20226)
- GTF2A1 (Transcription initiation factor IIA subunit 1, UniProt P52655)
- GTF2A2 (Transcription initiation factor IIA subunit 2, UniProt P52657)
- TBPL1 (TATA box-binding protein-like 1, UniProt P62380)
- CUEDC2 (CUE domain-containing protein 2, UniProt Q9H467)

hu.MAP: huMAP3_04057.1
Evidence: machine learning method evidence used in automatic assertion (ECO:0008004)

Complex: Predicted complex CUEDC2-GTF2A1-GTF2A2-TBP and others
Complex Portal accession: CPX-15246